KBase model GCF_000812185.1: Valine, leucine and isoleucine degradation
Organism: Candidatus Nitrosopelagicus brevis
6 reactions and 5 genes.
The model file names no subsystems; reactions are grouped by the subsystem or pathway that their identifiers have in BiGG, VMH, KEGG or MetaCyc, so a group may be only a fragment of its pathway.

1. (2S,3S)-3-hydroxy-2-methylbutanoyl-CoA:NAD+ oxidoreductase, EC 1.1.1.178, 1.1.1.35
   NAD + 2-methyl-3-hydroxy-butyryl-CoA ⇌ NADH + H+ + 2-Methylacetoacetyl-CoA  (cytosol)
   Genes: T478_RS04210
   KEGG R04203

2. L-Isoleucine:2-oxoglutarate aminotransferase, EC 2.6.1.42
   2-Oxoglutarate + L-Isoleucine ⇌ L-Glutamate + 3MOP  (cytosol)
   Genes: T478_RS01070 and T478_RS05895
   KEGG R02199

3. L-Valine:2-oxoglutarate aminotransferase, EC 2.6.1.42, 2.6.1.6
   2-Oxoglutarate + L-Valine ⇌ L-Glutamate + 3-Methyl-2-oxobutanoate  (cytosol)
   Genes: T478_RS01070 and T478_RS05895
   KEGG R01214

4. L-Leucine:2-oxoglutarate aminotransferase, EC 2.6.1.42, 2.6.1.6, 2.6.1.67
   2-Oxoglutarate + L-Leucine ⇌ L-Glutamate + 4MOP  (cytosol)
   Genes: T478_RS01070 and T478_RS05895
   KEGG R01090

5. Methylmalonyl-CoA epimerase, EC 5.1.99.1
   L-methylmalonyl-CoA ⇌ D-methylmalonyl-CoA  (cytosol)
   Genes: mce [T478_RS03090]
   KEGG R02765

6. (R)-Methylmalonyl-CoA CoA-carbonylmutase, EC 5.4.99.2
   L-methylmalonyl-CoA ⇌ Succinyl-CoA  (cytosol)
   Genes: T478_RS03085
   KEGG R00833